One subsystem of 2799636.3 (emmamglass/ProbioticsAndWomensHealth), a genome-scale metabolic model of Catonella massiliensis: 3 reactions and 2 genes.
The model file names no subsystems; reactions are grouped by the subsystem or pathway that their identifiers have in BiGG, VMH, KEGG or MetaCyc, so a group may be only a fragment of its pathway.
Identifiers like abao:BEQ56_01735 are KEGG genes, often of other species, which seem to stand in for this genome's matching genes.

1. rxn02527, EC 1.1.1.-
   Butanal + NADH + H+ ⇌ n-Butanol + NAD  (cytosol)
   Genes: abao:BEQ56_01735

2. ENZRXN-201-RXN, EC 1.1.1.-
   NADPH + H+ + Butanal ⇌ NADP + n-Butanol  (cytosol)
   Genes: abao:BEQ56_01735

3. butanal dehydrogenase, EC 1.2.1.10, 1.2.1.57, 1.2.1.87
   NAD + CoA + Butanal ⇌ Butyryl-CoA + NADH + H+  (cytosol)
   Genes: cth:Cthe_0423

Subsystem: Butanoate metabolism